A KEGG organism pathway
Organism: Arthrobacter polaris (Prokaryotes > Bacteria > Actinomycetota > Arthrobacter)
Derived from the reference map by orthology, which does not show that the pathway is active here.
Only part of this genome's gene assignments is listed here.

Reaction sequence 1
Step 1: 3-Phospho-D-glycerate <=> 3-Phosphonooxypyruvate. 3-Phospho-D-glycerate + NAD+ <=> 3-Phosphonooxypyruvate + NADH + H+ (R01513, EC 1.1.1.95). Catalysed by D-3-phosphoglycerate dehydrogenase / 2-oxoglutarate reductase: J0916_09245.
Step 2: 3-Phosphonooxypyruvate <=> O-Phospho-L-serine. O-Phospho-L-serine + 2-Oxoglutarate <=> 3-Phosphonooxypyruvate + L-Glutamate (R04173, EC 2.6.1.52). Catalysed by phosphoserine aminotransferase: J0916_01290.
Step 3: O-Phospho-L-serine => L-Serine. O-Phospho-L-serine + H2O <=> L-Serine + Orthophosphate (R00582, EC 3.1.3.3). Catalysed by phosphoserine phosphatase: serB (J0916_06795).

Reaction sequence 2
Step 1: Glycine + Lipoylprotein <=> [Protein]-S8-aminomethyldihydrolipoyllysine + CO2 (R03425, EC 1.4.4.2). Catalysed by glycine cleavage system P protein (glycine dehydrogenase): gcvP (J0916_04460); glycine cleavage system P protein (glycine dehydrogenase) subunit 1: gcvPA (J0916_00590); glycine cleavage system P protein (glycine dehydrogenase) subunit 2: gcvPB (J0916_00595).
Step 2: [Protein]-S8-aminomethyldihydrolipoyllysine + Tetrahydrofolate <=> Dihydrolipoylprotein + 5,10-Methylenetetrahydrofolate + Ammonia (R04125, EC 2.1.2.10). Catalysed by glycine cleavage system T protein (aminomethyltransferase): gcvT (J0916_04755).
Step 3: Dihydrolipoylprotein => Lipoylprotein. Dihydrolipoylprotein + NAD+ <=> Lipoylprotein + NADH + H+ (R03815, EC 1.8.1.4). Catalysed by dihydrolipoyl dehydrogenase: lpdA (J0916_04745).
Step 4: From the substrate of step 2: Glycine + Tetrahydrofolate => Ammonia + 5,10-Methylenetetrahydrofolate. Glycine + Tetrahydrofolate + NAD+ <=> 5,10-Methylenetetrahydrofolate + Ammonia + CO2 + NADH + H+ (R01221, EC 1.4.1.27). Catalysed by glycine cleavage system P protein (glycine dehydrogenase): gcvP; glycine cleavage system P protein (glycine dehydrogenase) subunit 1: gcvPA; glycine cleavage system P protein (glycine dehydrogenase) subunit 2: gcvPB; dihydrolipoyl dehydrogenase: lpdA; glycine cleavage system T protein (aminomethyltransferase): gcvT; glycine cleavage system H protein: gcvH (J0916_04430).

Reaction sequence 3 (genes listed for only part of it)
Step 1: L-Aspartate => 4-Phospho-L-aspartate. ATP + L-Aspartate <=> ADP + 4-Phospho-L-aspartate (R00480, EC 2.7.2.4). Catalysed by aspartate kinase: J0916_13610.
Step 2: 4-Phospho-L-aspartate => L-Aspartate 4-semialdehyde. L-Aspartate 4-semialdehyde + Orthophosphate + NADP+ <=> 4-Phospho-L-aspartate + NADPH + H+ (R02291, EC 1.2.1.11). Catalysed by aspartate-semialdehyde dehydrogenase: asd (J0916_12435).
Step 3: L-Aspartate 4-semialdehyde <=> L-Homoserine. Reaction R01773 or R01775.
Step 4: L-Homoserine => O-Phospho-L-homoserine. ATP + L-Homoserine <=> ADP + O-Phospho-L-homoserine (R01771, EC 2.7.1.39). Catalysed by homoserine kinase: J0916_09670.
Step 5: O-Phospho-L-homoserine => L-Threonine. O-Phospho-L-homoserine + H2O <=> L-Threonine + Orthophosphate (R01466, EC 4.2.3.1). Catalysed by threonine synthase: J0916_09675.

Further reactions
* Glycine <=> L-Serine. 5,10-Methylenetetrahydrofolate + Glycine + H2O <=> Tetrahydrofolate + L-Serine (R00945, EC 2.1.2.1). Catalysed by glycine hydroxymethyltransferase: J0916_01920.
* L-Serine => Pyruvate. L-Serine <=> Pyruvate + Ammonia (R00220, EC 4.3.1.17, 4.3.1.19). Catalysed by L-serine dehydratase: J0916_09950; threonine dehydratase: J0916_02135, J0916_04705, J0916_06380.
* L-Serine + L-Homocysteine => L-Cystathionine. L-Serine + L-Homocysteine <=> L-Cystathionine + H2O (R01290, EC 4.2.1.22). Catalysed by cystathionine beta-synthase: J0916_12585.
* Betaine aldehyde => Betaine. Betaine aldehyde + NAD+ + H2O <=> Betaine + NADH + 2 H+ (R02565, EC 1.2.1.8). Catalysed by betaine-aldehyde dehydrogenase: J0916_07195, J0916_08275, J0916_12740.
* Betaine aldehyde => Betaine. Betaine aldehyde + NADP+ + H2O <=> Betaine + NADPH + 2 H+ (R02566, EC 1.2.1.8). Catalysed by betaine-aldehyde dehydrogenase: J0916_07195, J0916_08275, J0916_12740.
* L-Threonine <=> Glycine. L-Threonine <=> Glycine + Acetaldehyde (R00751, EC 4.1.2.48). Catalysed by threonine aldolase: J0916_04955.
* Glycine <=> L-Allothreonine. L-Allothreonine <=> Glycine + Acetaldehyde (R06171, EC 4.1.2.48). Catalysed by threonine aldolase: J0916_04955.
* L-Threonine => 2-Oxobutanoate. L-Threonine <=> 2-Oxobutanoate + Ammonia (R00996, EC 4.3.1.19). Catalysed by threonine dehydratase: J0916_02135, J0916_04705, J0916_06380.
* L-Threonine => L-2-Amino-3-oxobutanoic acid. L-Threonine + NAD+ <=> L-2-Amino-3-oxobutanoic acid + NADH + H+ (R01465, EC 1.1.1.103). Catalysed by threonine 3-dehydrogenase: tdh (J0916_03030).
* L-Serine <=> D-Serine (R00589, EC 5.1.1.10). Catalysed by amino-acid racemase: J0916_01555.
* L-Serine => L-Cysteine. L-Serine + Hydrogen sulfide <=> L-Cysteine + H2O (R00891, EC 4.2.1.22). Catalysed by cystathionine beta-synthase: J0916_12585.
* L-Serine => L-Tryptophan. L-Serine + Indoleglycerol phosphate <=> L-Tryptophan + D-Glyceraldehyde 3-phosphate + H2O (R02722, EC 4.2.1.20). Catalysed by tryptophan synthase alpha chain: J0916_05160; tryptophan synthase beta chain: trpB (J0916_05155).
* D-Glycerate => 2-Phospho-D-glycerate. D-Glycerate + ATP <=> 2-Phospho-D-glycerate + ADP (R08572, EC 2.7.1.165). Catalysed by glycerate 2-kinase: J0916_14305.
* 2-Phospho-D-glycerate <=> 3-Phospho-D-glycerate (R01518, EC 5.4.2.11). Catalysed by 2,3-bisphosphoglycerate-dependent phosphoglycerate mutase: J0916_16805.

The pathway described above: Glycine, serine and threonine metabolism - Arthrobacter polaris
KEGG pathway apoa00260
Class: Metabolism > Amino acid metabolism

Modules complete in this genome
* Serine biosynthesis, glycerate-3P => serine (M00020)
* Glycine cleavage system (M00621)
